# Protein translocation > endoplasmic reticulum > co-translational insertion system > SRP (signal recognition particle) receptor complex > component SR-beta

Organism: Spirodela polyrhiza
Source: MapMan bin assignment (PLAZA 5.0)

Genes assigned to this bin (1):
- Spipo19G0015700

Identifier: 23.3.1.2.2
Parent bin: Protein translocation > endoplasmic reticulum > co-translational insertion system > SRP (signal recognition particle) receptor complex
